MMP25: predicted functional interactions
Reactome functional interaction network. Organism: Homo sapiens.

MMP25 has a predicted functional interaction (classifier score) with MMP11 (0.94), MMP2 (0.91), MMP8 (0.96).